Protoheme biosynthesis in Chromohalobacter beijerinckii

Class: Porphyrin-containing compound metabolism. Proteins placed by automatic annotation (unreviewed entries).

Sub-pathway: protoheme from protoporphyrin-IX
Step 1 of 1: protoporphyrin ferrochelatase (EC 4.98.1.1); coproporphyrin ferrochelatase (EC 4.99.1.9). Genes: hemH (BTW10_15695, A0A1Q8T9F9)
  heme b + 2 H(+) = protoporphyrin IX + Fe(2+) [RHEA:22584]
  Fe-coproporphyrin III + 2 H(+) = coproporphyrin III + Fe(2+) [RHEA:49572]

Not placed at a step:
Other members. Genes: BTW10_12675 (A0A1Q8TAX4)
